Pathway: Cobalamin transport and metabolism - Sulfuritalea hydrogenivorans
KEGG pathway shd04980
Organism: Sulfuritalea hydrogenivorans (Prokaryotes > Bacteria > Betaproteobacteria > Sulfuritalea)
The steps and any description are KEGG's general ones. This genome's genes are matched to them by orthology.
Class: Organismal Systems > Digestive system

Interactions and regulation (reference wiring, genes placed by orthology)
* SUTH_02960 [MMAB] activates Cob(II)alamin by binding.
* Cobamide coenzyme activates mutB.
* Cobamide coenzyme binds argK.
* argK binds mutB.

Genes
* SUTH_02960: cob(I)yrinic acid a,c-diamide adenosyltransferase [K00798; EC 2.5.1.17]
* argK (SUTH_03446): arginine/ornithine transport system ATPase [K07588; EC 3.6.5.-]
* mutB (SUTH_03447): methylmalonyl-CoA mutase [K01847; EC 5.4.99.2]
* SUTH_03566: 5-methyltetrahydrofolate--homocysteine methyltransferase [K00548; EC 2.1.1.13]
